Glycerol degradation via glycerol kinase pathway in Flavobacterium pectinovorum

Class: Polyol metabolism. Proteins placed by automatic annotation (unreviewed entries).

Sub-pathway: sn-glycerol 3-phosphate from glycerol
Step 1 of 1: glycerol kinase (EC 2.7.1.30). Genes: glpK (EAH81_07150, A0A502EY96)
  glycerol + ATP = sn-glycerol 3-phosphate + ADP + H(+) [RHEA:21644]
